CDK13
Organism: Homo sapiens
Evidence: text mining, prediction, high-throughput screens or automatic expansion of pathway diagrams; not curated as such by hand
Identifier: Q14004
Protein name: Cyclin-dependent kinase 13

Text-mined or predicted regulation:
- AKT1 (RAC-alpha serine/threonine-protein kinase) acts on CDK13 [NetworKIN; PMID 17570479]
- CDK1 (Cyclin-dependent kinase 1) acts on CDK13 [NetworKIN; PMID 17570479]
- CDK2 (Cyclin-dependent kinase 2) acts on CDK13 [NetworKIN; PMID 17570479]
- GSK3B (Glycogen synthase kinase-3 beta) acts on CDK13 [NetworKIN; PMID 17570479]
- MAPK10 (Mitogen-activated protein kinase 10) acts on CDK13 [NetworKIN; PMID 17570479]
- MAPK8 (Mitogen-activated protein kinase 8) acts on CDK13 [NetworKIN; PMID 17570479]
- MAPK9 (Mitogen-activated protein kinase 9) acts on CDK13 [NetworKIN; PMID 17570479]
- PRKCB (Protein kinase C beta type) acts on CDK13 [NetworKIN; PMID 17570479]
- PRP4K (Serine/threonine-protein kinase PRP4 homolog) acts on CDK13 [Sparser; PMID 33946813]
- RPS6KA3 (Ribosomal protein S6 kinase alpha-3) acts on CDK13 [NetworKIN; PMID 17570479]
- Transcription factors without a cited paper, each regulates transcription of CDK13: CEBPA, CTCF, E2F1, E2F4, EGR1, ESR1, FOXP1, GATA3, HNF4A, TFAP2C [PAZAR, DoRothEA confidence D]; CXXC4, HMGN3, MAFB [ReMap, DoRothEA confidence D]; ERG [JASPAR, ReMap, DoRothEA confidence C]; ETS1 [HOCOMOCO, JASPAR, PAZAR, DoRothEA confidence C]; GABPA [ARACNe-GTEx, HOCOMOCO, JASPAR, ReMap, DoRothEA confidence B]; KMT2A, ZFX [ARACNe-GTEx, ReMap, DoRothEA confidence C]; PRDM14 [HOCOMOCO, PAZAR, DoRothEA confidence C]; ZNF263 [ENCODE-proximal, PAZAR, DoRothEA confidence D]
- Phosphorylation at Ser317 by AKT1 [KEA; PMID 17570479]; CDK2 [KEA; PMID 17570479]; RPS6KA3 [KEA; PMID 17570479]
- Phosphorylation at Ser340 by GSK3B [KEA; PMID 17570479]
- Phosphorylation at Ser342 by MAPK9 [KEA; PMID 17570479]
- Phosphorylation at Ser367 by CDK1 [KEA; PMID 17570479]; GSK3B [KEA; PMID 17570479]; MAPK10 [KEA; PMID 17570479]; RPS6KA3 [KEA; PMID 17570479]
- Phosphorylation at Ser383 by PRP4K [Sparser; PMID 33946813]; CDK2 [KEA; PMID 17570479]; MAPK8 [KEA; PMID 17570479]
- Phosphorylation at Ser437 by AKT1 [KEA; PMID 17570479]
- Phosphorylation at Thr442 by PRKCB [KEA; PMID 17570479]